Regulon: Bradi2g11540 targets
Species: Brachypodium distachyon
Database: PlantRegMap
Method: promoter motif matches that lie in conserved elements or pass the FunTFBS conservation filter

Targets with a functional binding site (FunTFBS) (7):
Bradi1g50313, Bradi1g00480, Bradi5g05642, Bradi1g00485, Bradi1g50320, Bradi3g19545, Bradi5g10820

Targets with a motif in a conserved element (33):
Bradi1g29010, Bradi1g63100, Bradi2g50400, Bradi1g54656, Bradi3g03957, Bradi1g69048, Bradi5g12470, Bradi1g42680, Bradi2g23357, Bradi2g09520, Bradi2g40930, Bradi1g23050, Bradi1g20690, Bradi3g53183, Bradi2g61830, Bradi2g49743, Bradi1g09431, Bradi1g74780, Bradi1g71925, Bradi1g05740, Bradi2g50350, Bradi1g66930, Bradi1g05753, Bradi5g01270, Bradi1g17528,
Bradi3g04630, Bradi3g47560, Bradi1g45905, Bradi5g23861, Bradi2g25770, Bradi4g01945, Bradi2g11240, Bradi1g66150
